Protein modification > glycosylation > N-linked glycosylation > dolichol-phosphate-linked oligosaccharide precursor assembly > alpha-1,3-glucosyltransferase (ALG6)
Oryza sativa Japonica Group, MapMan bin assignment (MapMan store resource 541)

Identifier: 18.1.1.4.9
Parent bin: Protein modification > glycosylation > N-linked glycosylation > dolichol-phosphate-linked oligosaccharide precursor assembly

Genes assigned to this bin (1):
- LOC4342475 (probable dolichyl pyrophosphate Man9GlcNAc2 alpha-1,3-glucosyltransferase)
